L-lysine degradation via saccharopine pathway in Fregetta grallaria

Class: Amino-acid degradation. Proteins placed by automatic annotation (unreviewed entries).

Sub-pathway: glutaryl-CoA from L-lysine
Step 1 of 6: saccharopine dehydrogenase (NAD(+), L-glutamate-forming) (EC 1.5.1.9); saccharopine dehydrogenase (NADP(+), L-lysine-forming) (EC 1.5.1.8). Genes: Aass (FREGRA_R05228, A0A7L3YYS5)
  L-saccharopine + NAD(+) + H2O = (S)-2-amino-6-oxohexanoate + L-glutamate + NADH + H(+) [RHEA:24520]
  L-saccharopine + NADP(+) + H2O = L-lysine + 2-oxoglutarate + NADPH + H(+) [RHEA:19373]

Not placed at a step:
Other members. Genes: Dlst (FREGRA_R05500, A0A7L3Z569)
